Tyrosine metabolism - Yersinia mollaretii
KEGG pathway ymo00350
Organism: Yersinia mollaretii (Prokaryotes > Bacteria > Enterobacteria > Yersinia)
The steps and any description are KEGG's general ones. This genome's genes are matched to them by orthology.
Class: Metabolism > Amino acid metabolism

Reactions:
* L-Tyrosine <=> 3-(4-Hydroxyphenyl)pyruvate. L-Tyrosine + 2-Oxoglutarate <=> 3-(4-Hydroxyphenyl)pyruvate + L-Glutamate (R00734, EC 2.6.1.1, 2.6.1.57, 2.6.1.9). Catalysed by aspartate aminotransferase: HRD69_17890; histidinol-phosphate aminotransferase: hisC (HRD69_12970); aromatic-amino-acid transaminase: HRD69_03435.
* Succinate semialdehyde => Succinate. Succinate semialdehyde + NAD+ + H2O <=> Succinate + NADH + H+ (R00713, EC 1.2.1.16). Catalysed by succinate-semialdehyde dehydrogenase / glutarate-semialdehyde dehydrogenase: HRD69_03135.
* Succinate semialdehyde => Succinate. Succinate semialdehyde + NADP+ + H2O <=> Succinate + NADPH + H+ (R00714, EC 1.2.1.16, 1.2.1.79). Catalysed by succinate-semialdehyde dehydrogenase / glutarate-semialdehyde dehydrogenase: HRD69_03135.
* 3,4-Dihydroxyphenylethyleneglycol <=> 3,4-Dihydroxymandelaldehyde. 3,4-Dihydroxyphenylethyleneglycol + NAD+ <=> 3,4-Dihydroxymandelaldehyde + NADH + H+ (R04880, EC 1.1.1.1). Catalysed by S-(hydroxymethyl)glutathione dehydrogenase / alcohol dehydrogenase: HRD69_12730; acetaldehyde dehydrogenase / alcohol dehydrogenase: adhE (HRD69_15045).
